UDP-alpha-D-glucuronate biosynthesis in Aquibium carbonis

Class: Nucleotide-sugar biosynthesis. Proteins placed by automatic annotation (unreviewed entries).

Sub-pathway: UDP-alpha-D-glucuronate from UDP-alpha-D-glucose
Step 1 of 1: UDP-glucose 6-dehydrogenase (EC 1.1.1.22). Genes: EJC49_11705 (A0A429YY13)
  UDP-alpha-D-glucose + 2 NAD(+) + H2O = UDP-alpha-D-glucuronate + 2 NADH + 3 H(+) [RHEA:23596]
